MapMan bin: Amino acid metabolism > biosynthesis > shikimate family > phenylalanine and tyrosine > arogenate dehydratase (ADT)
Species: Oryza sativa Kitaake
Database: MapMan bin assignment (PLAZA 5.0)
Identifier: 4.1.5.2.4
Parent bin: Amino acid metabolism > biosynthesis > shikimate family > phenylalanine and tyrosine

Genes assigned to this bin (8):
- OsKitaake01g193300
- OsKitaake03g136700
- OsKitaake04g117400
- OsKitaake07g158400
- OsKitaake07g285100
- OsKitaake09g202700
- OsKitaake09g203000
- OsKitaake10g163900
